A KEGG organism pathway
Organism: Lentisphaerae bacterium WC36 (Prokaryotes > Bacteria > Lentisphaerota > unclassified Lentisphaerota)
Genes are placed on KEGG's reference pathway by orthology. The organism may not use every step.
Only part of this genome's gene assignments is listed here.

[Genes]
LJT99_14430: glutamate decarboxylase [K01580; EC 4.1.1.15]
LJT99_00340: 3-deoxy-7-phosphoheptulonate synthase [K01626; EC 2.5.1.54]
trpE (LJT99_02960): anthranilate synthase component I [K01657; EC 4.1.3.27]
secA (LJT99_15565): preprotein translocase subunit SecA [K03070; EC 7.4.2.8]
secE (LJT99_14010): preprotein translocase subunit SecE [K03073]
secG (LJT99_13030): preprotein translocase subunit SecG [K03075]
secY (LJT99_13920): preprotein translocase subunit SecY [K03076]
ffh (LJT99_11195): signal recognition particle subunit SRP54 [K03106; EC 3.6.5.4]
ftsY (LJT99_06585): fused signal recognition particle receptor [K03110]
yajC (LJT99_11290): preprotein translocase subunit YajC [K03210]
yidC (LJT99_00940): YidC/Oxa1 family membrane protein insertase [K03217]
lsrF (LJT99_01330): 3-hydroxy-5-phosphonooxypentane-2,4-dione thiolase [K08321; EC 2.3.1.245]
ribD (LJT99_06590): diaminohydroxyphosphoribosylaminopyrimidine deaminase / 5-amino-6-(5-phosphoribosylamino)uracil reductase [K11752; EC 3.5.4.26, 1.1.1.193]
secD (LJT99_11285): SecD/SecF fusion protein [K12257]

This pathway is Quorum sensing - Lentisphaerae bacterium WC36.
KEGG pathway lbac02024
Class: Cellular Processes > Cellular community - prokaryotes
